# Phenylalanine metabolism - Bemisia tabaci (sweet potato whitefly)
KEGG pathway btab00360
Organism: Bemisia tabaci (sweet potato whitefly) (Eukaryotes > Animals > Insects > other Insecta)
Genes are placed on KEGG's reference pathway by orthology. The organism may not use every step.
Class: Metabolism > Amino acid metabolism

[Reactions]
* Phenylpyruvate <=> L-Phenylalanine. L-Phenylalanine + 2-Oxoglutarate <=> Phenylpyruvate + L-Glutamate (R00694, EC 2.6.1.1, 2.6.1.5). Catalysed by tyrosine aminotransferase: Tat (109038594); aspartate aminotransferase, cytoplasmic: Got1 (109029989), 109044592, 109044593; aspartate aminotransferase, mitochondrial: Got2 (109033438).
* Phenylpyruvate => 2-Hydroxyphenylacetate. Phenylpyruvate + Oxygen <=> 2-Hydroxyphenylacetate + CO2 (R01372, EC 1.13.11.27). Catalysed by 4-hydroxyphenylpyruvate dioxygenase: Hpd (109044557).
* Phenylpyruvate <=> 2-Hydroxy-3-phenylpropenoate (R01378, EC 5.3.2.1). Catalysed by phenylpyruvate tautomerase: 109031233.
* L-Phenylalanine => trans-Cinnamate. L-Phenylalanine <=> trans-Cinnamate + Ammonia (R00697, EC 4.3.1.24). Catalysed by phenylalanine ammonia-lyase: 109033333, 109040176.
* L-Phenylalanine => Phenethylamine. L-Phenylalanine <=> Phenethylamine + CO2 (R00699, EC 4.1.1.28). Catalysed by aromatic-L-amino-acid/L-tryptophan decarboxylase: 109036611, 109039294.
* L-Phenylalanine => L-Tyrosine. Tetrahydrobiopterin + L-Phenylalanine + Oxygen <=> Dihydrobiopterin + L-Tyrosine + H2O (R01795, EC 1.14.16.1). Catalysed by phenylalanine-4-hydroxylase: Hn (109037480).
